16bestgem Ectocarpus crouaniorum 2c MALE: putrescine biosynthesis II
Organism: Ectocarpus crouaniorum
3 reactions and 3 genes.

- L-arginine + H+ => agmatine + CO2 in the cytosol. L-Arginine carboxy-lyase, encoded by E_crouaniorum_2c_M_contig9_17275_1.
- H2O + agmatine => ammonium + N-carbamoylputrescine in the cytosol. Agmatine iminohydrolase, encoded by E_crouaniorum_2c_M_contig46_13164_1.
- 2 H+ + N-carbamoylputrescine + H2O => putrescine + CO2 + ammonium in the cytosol. N-Carbamoylputrescine amidohydrolase, encoded by E_crouaniorum_2c_M_contig6_15474_1.

Genes: E_crouaniorum_2c_M_contig46_13164_1, E_crouaniorum_2c_M_contig9_17275_1, E_crouaniorum_2c_M_contig6_15474_1